# Cellular respiration > glycolysis > cytosolic glycolysis > glyceraldehyde 3-phosphate dehydrogenase activities > NADP-dependent glyceraldehyde 3-phosphate dehydrogenase

Organism: Glycine max
Source: MapMan bin assignment (MapMan store resource 533)

Genes assigned to this bin (3):
- ALDH11A2 (aldehyde dehydrogenase 11A2)
- ALDH11A3 (aldehyde dehydrogenase 11A3)
- ALDH11A1 (aldehyde dehydrogenase 11A1)

Identifier: 2.1.1.4.2
Parent bin: Cellular respiration > glycolysis > cytosolic glycolysis > glyceraldehyde 3-phosphate dehydrogenase activities
